# Biotin metabolism - Deinococcus ficus
KEGG pathway dfc00780
Organism: Deinococcus ficus (Prokaryotes > Bacteria > Deinococcota > Deinococcus)
Genes are placed on KEGG's reference pathway by orthology. The organism may not use every step.
Class: Metabolism > Metabolism of cofactors and vitamins

[Pimeloyl-ACP biosynthesis, BioC-BioH pathway, malonyl-ACP => pimeloyl-ACP (module M00572, partly present)]
1. Malonyl-[acyl-carrier protein] => Malonyl-[acp] methyl ester. Reaction R09543. No gene is listed for this step.
2. Malonyl-[acp] methyl ester => 3-Ketoglutaryl-[acp] methyl ester. Malonyl-[acp] methyl ester + Malonyl-[acyl-carrier protein] <=> 3-Ketoglutaryl-[acp] methyl ester + CO2 + Acyl-carrier protein (R10115, EC 2.3.1.179). Catalysed by 3-oxoacyl-[acyl-carrier-protein] synthase II: DFI_04170.
3. 3-Ketoglutaryl-[acp] methyl ester => 3-Hydroxyglutaryl-[acp] methyl ester. 3-Ketoglutaryl-[acp] methyl ester + NADPH + H+ <=> 3-Hydroxyglutaryl-[acp] methyl ester + NADP+ (R10116, EC 1.1.1.100). Catalysed by 3-oxoacyl-[acyl-carrier protein] reductase: DFI_04160, DFI_06200, DFI_14495.
4. 3-Hydroxyglutaryl-[acp] methyl ester => Enoylglutaryl-[acp] methyl ester. 3-Hydroxyglutaryl-[acp] methyl ester <=> Enoylglutaryl-[acp] methyl ester + H2O (R10117, EC 4.2.1.59). Catalysed by 3-hydroxyacyl-[acyl-carrier-protein] dehydratase: DFI_07480.
5. Enoylglutaryl-[acp] methyl ester => Glutaryl-[acp] methyl ester. Enoylglutaryl-[acp] methyl ester + NADPH + H+ <=> Glutaryl-[acp] methyl ester + NADP+ (R10118, EC 1.3.1.10). Catalysed by enoyl-[acyl-carrier protein] reductase I: DFI_02885.
6. Glutaryl-[acp] methyl ester => 3-Ketopimeloyl-[acp] methyl ester. Glutaryl-[acp] methyl ester + Malonyl-[acyl-carrier protein] <=> 3-Ketopimeloyl-[acp] methyl ester + CO2 + Acyl-carrier protein (R10119, EC 2.3.1.179). Catalysed by 3-oxoacyl-[acyl-carrier-protein] synthase II: DFI_04170.
7. 3-Ketopimeloyl-[acp] methyl ester => 3-Hydroxypimeloyl-[acp] methyl ester. 3-Ketopimeloyl-[acp] methyl ester + NADPH + H+ <=> 3-Hydroxypimeloyl-[acp] methyl ester + NADP+ (R10120, EC 1.1.1.100). Catalysed by 3-oxoacyl-[acyl-carrier protein] reductase: DFI_04160, DFI_06200, DFI_14495.
8. 3-Hydroxypimeloyl-[acp] methyl ester => Enoylpimeloyl-[acp] methyl ester. 3-Hydroxypimeloyl-[acp] methyl ester <=> Enoylpimeloyl-[acp] methyl ester + H2O (R10121, EC 4.2.1.59). Catalysed by 3-hydroxyacyl-[acyl-carrier-protein] dehydratase: DFI_07480.
9. Enoylpimeloyl-[acp] methyl ester => Pimeloyl-[acyl-carrier protein] methyl ester. Enoylpimeloyl-[acp] methyl ester + NADPH + H+ <=> Pimeloyl-[acyl-carrier protein] methyl ester + NADP+ (R10122, EC 1.3.1.10). Catalysed by enoyl-[acyl-carrier protein] reductase I: DFI_02885.
10. Pimeloyl-[acyl-carrier protein] methyl ester => Pimeloyl-[acyl-carrier protein]. Reaction R09725. No gene is listed for this step.

[Further reactions]
Dethiobiotin => Biotin. Dethiobiotin + Sulfur donor + 2 S-Adenosyl-L-methionine + 2 e- + 2 H+ <=> Biotin + 2 L-Methionine + 2 5'-Deoxyadenosine (R01078, EC 2.8.1.6). Catalysed by biotin synthase: DFI_05310.
Biotin => Biotinyl-5'-AMP. ATP + Biotin <=> Diphosphate + Biotinyl-5'-AMP (R01074, EC 6.3.4.15). Catalysed by BirA family transcriptional regulator, biotin operon repressor / biotin---[acetyl-CoA-carboxylase] ligase: DFI_04325.
Biotinyl-5'-AMP => Holo-[carboxylase]. Biotinyl-5'-AMP + Apo-[carboxylase] <=> AMP + Holo-[carboxylase] (R05145, EC 6.3.4.15). Catalysed by BirA family transcriptional regulator, biotin operon repressor / biotin---[acetyl-CoA-carboxylase] ligase: DFI_04325.
